Organism: Actinidia chinensis
Source: MapMan bin assignment (PLAZA 5.0)

Genes assigned to this bin (7):
Actinidia22356, Actinidia21997, Actinidia13246, Actinidia15787, Actinidia40463, Actinidia12138, Actinidia08806

MapMan bin: RNA biosynthesis > RNA polymerase II-dependent transcription > transcription termination > R-loop removal > R-loop reader protein (ALBA1/2)
Identifier: 15.3.6.2.1
Parent bin: RNA biosynthesis > RNA polymerase II-dependent transcription > transcription termination > R-loop removal
